Phytohormone action > gibberellin > biosynthesis > ent-kaurenoic acid oxidase
Beta vulgaris subsp. vulgaris, MapMan bin assignment (MapMan store resource 534)

Identifier: 11.6.1.4
Parent bin: Phytohormone action > gibberellin > biosynthesis

Genes assigned to this bin (1):
- bv_002370_fsze
